Spermidine biosynthesis

Organism: Vicia faba var. faba
Source: Plant Reactome R-VFA-1119343; GO: spermidine biosynthetic process (GO:0008295)

Inferred computationally, by protein orthology, from the curated rice pathway; names of forms and residue numbers follow that pathway's proteins.

Parent pathway: Amine and polyamine biosynthesis

Steps:

Step 1. Spermidine synthase
Putrescine + dc-AdoMet → MTAD + SPM
Takes place in: cytosol
Catalysed by: spermidine synthase, spermidine synthase activity (EC 2.5.1.16)
Where:
  Putrescine = 1,4-butanediammonium
  dc-AdoMet = S-adenosylmethioninaminium
  MTAD = 5'-S-methyl-5'-thioadenosine
  SPM = spermidine(3+)
  spermidine synthase = any of Homologues of spermidine synthase (LOC_OS06G33710.1), Vfaba.Hedin2.R1.2g092760
  Homologues of spermidine synthase (LOC_OS06G33710.1) = any of Vfaba.Hedin2.R1.3g192000, Vfaba.Hedin2.R1.2g125360
Follows, from another pathway: N-carbamoylputrescine amidase (in Putrescine biosynthesis II)

Participating genes (3): Vfaba.Hedin2.R1.2g092760, Vfaba.Hedin2.R1.2g125360, Vfaba.Hedin2.R1.3g192000